Menaquinone biosynthesis in Prauserella rugosa

Class: Quinol/quinone metabolism. Proteins placed by automatic annotation (unreviewed entries).

Sub-pathway: menaquinol from 1,4-dihydroxy-2-naphthoate
Step 1 of 2: 1,4-dihydroxy-2-naphthoate polyprenyltransferase (EC 2.5.1.74). Genes: menA (JD82_03941, A0A660CEQ8)
  an all-trans-polyprenyl diphosphate + 1,4-dihydroxy-2-naphthoate + H(+) = a 2-demethylmenaquinol + CO2 + diphosphate [RHEA:26478]
Step 2 of 2: demethylmenaquinone methyltransferase (EC 2.1.1.163). Genes: menG (JD82_03952, A0A660CKB2)
  a 2-demethylmenaquinol + S-adenosyl-L-methionine = a menaquinol + S-adenosyl-L-homocysteine + H(+) [RHEA:42640]

Not placed at a step:
Member: o-succinylbenzoate synthase (EC 4.2.1.113). Genes: menC (JD82_02875, A0A660CF42)
  (1R,6R)-6-hydroxy-2-succinyl-cyclohexa-2,4-diene-1-carboxylate = 2-succinylbenzoate + H2O [RHEA:10196]
Member: 2-succinyl-5-enolpyruvyl-6-hydroxy-3-cyclohexene-1-carboxylic-acid synthase (EC 2.2.1.9). Genes: menD (JD82_03945, A0A660CF73)
  isochorismate + 2-oxoglutarate + H(+) = 5-enolpyruvoyl-6-hydroxy-2-succinyl-cyclohex-3-ene-1-carboxylate + CO2 [RHEA:25593]
Member: 1,4-dihydroxy-2-naphthoyl-CoA synthase (EC 4.1.3.36). Genes: menB (JD82_03944, A0A660CLI8)
  2-succinylbenzoyl-CoA + H(+) = 1,4-dihydroxy-2-naphthoyl-CoA + H2O [RHEA:26562]
